One subsystem of EMBL GEMs Gilvimarinus agarilyticus JEA5, a genome-scale metabolic model of Gilvimarinus agarilyticus JEA5: 6 reactions and 4 genes.
The model file names no subsystems; reactions are grouped by the subsystem or pathway that their identifiers have in BiGG, VMH, KEGG or MetaCyc, so a group may be only a fragment of its pathway.

1. Alpha-glucuronidase, de-branching xylan
   H2O + Xylan (4 backbone units, 1 glcur side chain) <=> D-Glucuronate + Xylotetraose  (cytosol)
   Genes: WP_084591469.1

2. Exo-xylosidase
   3 H2O + Xylotetraose <=> 4 D-Xylose  (cytosol)
   Genes: WP_041524402.1

3. Exo-xylosidase
   2 H2O + Xylotriose <=> 3 D-Xylose  (cytosol)
   Genes: WP_041524402.1

4. Exo-xylosidase
   H2O + Xylobiose <=> 2 D-Xylose  (cytosol)
   Genes: WP_041524402.1

5. Xylanase (endo-acting) (extracellular)
   H2O + Xylan (12 backbone units, 3 glcur side chain) => Xylan (4 backbone units, 1 glcur side chain) + Xylan (8 backbone units, 2 glcur side chain)  (extracellular space)
   Genes: WP_041521599.1 or WP_041521609.1

6. Xylanase (endo-acting) (extracellular)
   H2O + Xylan (8 backbone units, 2 glcur side chain) => 2 Xylan (4 backbone units, 1 glcur side chain)  (extracellular space)
   Genes: WP_041521599.1 or WP_041521609.1

Subsystem: Xylan Metabolism